A KEGG organism pathway
Organism: Corynebacterium felinum (Prokaryotes > Bacteria > Actinomycetota > Corynebacterium)
Projected from a reference pathway through KEGG orthologs, so not all of it need apply to this organism.

## Genes
rplA (CFELI_01570): large subunit ribosomal protein L1 [K02863]
rplJ (CFELI_01585): large subunit ribosomal protein L10 [K02864]
rplK (CFELI_01565): large subunit ribosomal protein L11 [K02867]
rplM (CFELI_02260): 50S ribosomal protein L13 [K02871]
rplN (CFELI_01995): large subunit ribosomal protein L14 [K02874]
rplO (CFELI_02110): large subunit ribosomal protein L15 [K02876]
rplP (CFELI_01820): large subunit ribosomal protein L16 [K02878]
rplQ (CFELI_02165): large subunit ribosomal protein L17 [K02879]
rplR (CFELI_02095): large subunit ribosomal protein L18 [K02881]
rplT (CFELI_06180): large subunit ribosomal protein L20 [K02887]
rplU (CFELI_10895): large subunit ribosomal protein L21 [K02888]
rplV (CFELI_01810): large subunit ribosomal protein L22 [K02890]
rplW (CFELI_01795): large subunit ribosomal protein L23 [K02892]
rplX (CFELI_02000): large subunit ribosomal protein L24 [K02895]
ctc (CFELI_04245): large subunit ribosomal protein L25 [K02897]
rpmA (CFELI_10890): large subunit ribosomal protein L27 [K02899]
rpmB (CFELI_03925): large subunit ribosomal protein L28 [K02902]
rpmC (CFELI_01825): large subunit ribosomal protein L29 [K02904]
rplC (CFELI_01785): large subunit ribosomal protein L3 [K02906]
rpmD (CFELI_02105): large subunit ribosomal protein L30 [K02907]
rpmE2 (CFELI_03930): large subunit ribosomal protein L31 [K02909]
rpmG2 (CFELI_03920): large subunit ribosomal protein L33 [K02913]
ykgO (CFELI_11390): large subunit ribosomal protein L36 [K02919]
rplD (CFELI_01790): large subunit ribosomal protein L4 [K02926]
rplE (CFELI_02005): large subunit ribosomal protein L5 [K02931]
rplL (CFELI_01590): large subunit ribosomal protein L7/L12 [K02935]
rplI (CFELI_13815): large subunit ribosomal protein L9 [K02939]
rpsA (CFELI_06055): small subunit ribosomal protein S1 [K02945]
rpsK (CFELI_02150): small subunit ribosomal protein S11 [K02948]
rpsL (CFELI_01720): small subunit ribosomal protein S12 [K02950]
rpsM (CFELI_02145): small subunit ribosomal protein S13 [K02952]
rpsN (CFELI_03915): small subunit ribosomal protein S14 [K02954]
rpsO (CFELI_08350): small subunit ribosomal protein S15 [K02956]
rpsP (CFELI_08825): small subunit ribosomal protein S16 [K02959]
rpsQ (CFELI_01830): small subunit ribosomal protein S17 [K02961]
rpsR1 (CFELI_03910): small subunit ribosomal protein S18 [K02963]
rpsS (CFELI_01805): small subunit ribosomal protein S19 [K02965]
rpsB (CFELI_08650): small subunit ribosomal protein S2 [K02967]
rpsC (CFELI_01815): small subunit ribosomal protein S3 [K02982]
rpsD (CFELI_02155): small subunit ribosomal protein S4 [K02986]
rpsE (CFELI_02100): small subunit ribosomal protein S5 [K02988]
rpsF (CFELI_13825): small subunit ribosomal protein S6 [K02990]
rpsG (CFELI_01725): small subunit ribosomal protein S7 [K02992]
rpsH (CFELI_02085): small subunit ribosomal protein S8 [K02994]
rpsI (CFELI_02265): small subunit ribosomal protein S9 [K02996]

This pathway is Ribosome - Corynebacterium felinum.
KEGG pathway cfeu03010
Class: Genetic Information Processing > Translation
